A KEGG organism pathway
Organism: Elizabethkingia anophelis NUHP1 (Prokaryotes > Bacteria > Bacteroidota > Elizabethkingia)
The steps and any description are KEGG's general ones. This genome's genes are matched to them by orthology.

Reaction sequence 1 (genes listed for only part of it)
1) Chorismate <=> Isochorismate (R01717, EC 5.4.4.2). Catalysed by isochorismate synthase: BD94_3116.
2) Isochorismate => 2-Succinyl-5-enolpyruvyl-6-hydroxy-3-cyclohexene-1-carboxylate. Isochorismate + 2-Oxoglutarate <=> 2-Succinyl-5-enolpyruvyl-6-hydroxy-3-cyclohexene-1-carboxylate + CO2 (R08165, EC 2.2.1.9). Catalysed by 2-succinyl-5-enolpyruvyl-6-hydroxy-3-cyclohexene-1-carboxylate synthase: BD94_0036.
3) 2-Succinyl-5-enolpyruvyl-6-hydroxy-3-cyclohexene-1-carboxylate => (1R,6R)-6-Hydroxy-2-succinylcyclohexa-2,4-diene-1-carboxylate. Reaction R08166. No gene is listed for this step.
4) (1R,6R)-6-Hydroxy-2-succinylcyclohexa-2,4-diene-1-carboxylate => 2-Succinylbenzoate. 2-Succinylbenzoate + H2O <=> (1R,6R)-6-Hydroxy-2-succinylcyclohexa-2,4-diene-1-carboxylate (R04031, EC 4.2.1.113). Catalysed by o-succinylbenzoate synthase: BD94_3051.
5) 2-Succinylbenzoate => 2-Succinylbenzoyl-CoA. ATP + 2-Succinylbenzoate + CoA <=> AMP + Diphosphate + 2-Succinylbenzoyl-CoA (R04030, EC 6.2.1.26). Catalysed by o-succinylbenzoate---CoA ligase: BD94_0574.
6) 2-Succinylbenzoyl-CoA <=> 1,4-Dihydroxy-2-naphthoyl-CoA. 2-Succinylbenzoyl-CoA <=> 1,4-Dihydroxy-2-naphthoyl-CoA + H2O (R07263, EC 4.1.3.36). Catalysed by naphthoate synthase: BD94_2634.
7) 1,4-Dihydroxy-2-naphthoyl-CoA => 1,4-Dihydroxy-2-naphthoate. 1,4-Dihydroxy-2-naphthoyl-CoA + H2O <=> 1,4-Dihydroxy-2-naphthoate + CoA (R07262, EC 3.1.2.28). Catalysed by 1,4-dihydroxy-2-naphthoyl-CoA hydrolase: BD94_3115.
8) 1,4-Dihydroxy-2-naphthoate + all-trans-Polyprenyl diphosphate => Demethylmenaquinol. all-trans-Polyprenyl diphosphate + 1,4-Dihydroxy-2-naphthoate <=> Demethylmenaquinol + Diphosphate + CO2 (R10757, EC 2.5.1.74). Catalysed by 1,4-dihydroxy-2-naphthoate polyprenyltransferase: BD94_2633.
9) Demethylmenaquinol => Menaquinol. Demethylmenaquinol + S-Adenosyl-L-methionine <=> Menaquinol + S-Adenosyl-L-homocysteine (R09736, EC 2.1.1.163). Catalysed by demethylmenaquinone methyltransferase / 2-methoxy-6-polyprenyl-1,4-benzoquinol methylase: BD94_1377.

Further reactions
2-Methoxy-6-all-trans-polyprenyl-1,4-benzoquinol => 5-Methoxy-2-methyl-3-(all-trans-polyprenyl)benzene-1,4-diol. S-Adenosyl-L-methionine + 2-Methoxy-6-all-trans-polyprenyl-1,4-benzoquinol <=> S-Adenosyl-L-homocysteine + 5-Methoxy-2-methyl-3-(all-trans-polyprenyl)benzene-1,4-diol (R09737, EC 2.1.1.201). Catalysed by demethylmenaquinone methyltransferase / 2-methoxy-6-polyprenyl-1,4-benzoquinol methylase: BD94_1377.
Phylloquinone => Phylloquinol. Phylloquinone + NADH + H+ <=> Phylloquinol + NAD+ (R03816, EC 1.6.5.2). Catalysed by NAD(P)H dehydrogenase (quinone): BD94_1836; NAD(P)H dehydrogenase (quinone): BD94_0752.
Menaquinone => Menaquinol. Menaquinone + H+ + NADH <=> Menaquinol + NAD+ (R02964, EC 1.6.5.2). Catalysed by NAD(P)H dehydrogenase (quinone): BD94_1836; NAD(P)H dehydrogenase (quinone): BD94_0752.
3-(4-Hydroxyphenyl)pyruvate => Homogentisate. 3-(4-Hydroxyphenyl)pyruvate + Oxygen <=> Homogentisate + CO2 (R02521, EC 1.13.11.27). Catalysed by 4-hydroxyphenylpyruvate dioxygenase: BD94_1270.
2-Polyprenyl-6-methoxy-1,4-benzoquinone + S-Adenosyl-L-methionine <=> 2-Polyprenyl-3-methyl-6-methoxy-1,4-benzoquinone + S-Adenosyl-L-homocysteine (R08774). Catalysed by demethylmenaquinone methyltransferase / 2-methoxy-6-polyprenyl-1,4-benzoquinol methylase: BD94_1377.

This pathway is Ubiquinone and other terpenoid-quinone biosynthesis - Elizabethkingia anophelis NUHP1.
KEGG pathway eao00130
Class: Metabolism > Metabolism of cofactors and vitamins

Ubiquinone (UQ), also called coenzyme Q, and plastoquinone (PQ) are electron carriers in oxidative phosphorylation and photosynthesis, respectively. The quinoid nucleus of ubiquinone is derived from the shikimate pathway; 4-hydroxybenzoate is directly formed from chorismate in bacteria, while it can be formed from either chorismate or tyrosine in yeast. The following biosynthesis of terpenoid moiety involves reactions of prenylation, decarboxylation, and three hydroxylations alternating with three methylations. The order of these reactions are somewhat different between bacteria and yeast. Phylloquinone (vitamin K1), menaquinone (vitamin K2), and tocopherol (vitamin E) are fat-soluble vitamins. Phylloquinone is a compound present in all photosynthetic plants serving as a cofactor for photosystem I-mediated electron transport. Menaquinone is an obligatory component of the electron-transfer pathway in bacteria.
